Glutathione biosynthesis in Giesbergeria anulus

Class: Sulfur metabolism. Proteins placed by automatic annotation (unreviewed entries).

Sub-pathway: glutathione from L-cysteine and L-glutamate
Step 1 of 2: glutamate--cysteine ligase (EC 6.3.2.2). Genes: gshA (SAMN02982919_02834, A0A1H9R8L3)
  L-cysteine + L-glutamate + ATP = gamma-L-glutamyl-L-cysteine + ADP + phosphate + H(+) [RHEA:13285]
Step 2 of 2: glutathione synthase (EC 6.3.2.3). Genes: gshB (SAMN02982919_01842, A0A1H9M1G5)
  gamma-L-glutamyl-L-cysteine + glycine + ATP = glutathione + ADP + phosphate + H(+) [RHEA:13557]
